MapMan bin: Protein homeostasis > ubiquitin-proteasome system > membrane-associated protein degradation > ER-associated protein degradation (ERAD) > HRD1 E3 ubiquitin ligase complex
Species: Brassica rapa
Database: MapMan bin assignment (PLAZA 5.0)
Identifier: 19.2.4.2.1
Parent bin: Protein homeostasis > ubiquitin-proteasome system > membrane-associated protein degradation > ER-associated protein degradation (ERAD)
Child terms with annotated genes: Protein homeostasis > ubiquitin-proteasome system > membrane-associated protein degradation > ER-associated protein degradation (ERAD) > HRD1 E3 ubiquitin ligase complex > E3 ubiquitin ligase component HRD1 (2); Protein homeostasis > ubiquitin-proteasome system > membrane-associated protein degradation > ER-associated protein degradation (ERAD) > HRD1 E3 ubiquitin ligase complex > E2 ubiquitin-conjugating component Ubc7/13/14 (5); Protein homeostasis > ubiquitin-proteasome system > membrane-associated protein degradation > ER-associated protein degradation (ERAD) > HRD1 E3 ubiquitin ligase complex > adaptor protein component HRD3 (1); Protein homeostasis > ubiquitin-proteasome system > membrane-associated protein degradation > ER-associated protein degradation (ERAD) > HRD1 E3 ubiquitin ligase complex > substrate recruitment component OS9 (1); Protein homeostasis > ubiquitin-proteasome system > membrane-associated protein degradation > ER-associated protein degradation (ERAD) > HRD1 E3 ubiquitin ligase complex > associated plant-specific component EBS7 (2); Protein homeostasis > ubiquitin-proteasome system > membrane-associated protein degradation > ER-associated protein degradation (ERAD) > HRD1 E3 ubiquitin ligase complex > associated plant-specific component PAWH (3)

Protein homeostasis > ubiquitin-proteasome system > membrane-associated protein degradation > ER-associated protein degradation (ERAD) > HRD1 E3 ubiquitin ligase complex > E3 ubiquitin ligase component HRD1 (2):
BraA02t06355Z, BraA01t03860Z

Protein homeostasis > ubiquitin-proteasome system > membrane-associated protein degradation > ER-associated protein degradation (ERAD) > HRD1 E3 ubiquitin ligase complex > E2 ubiquitin-conjugating component Ubc7/13/14 (5):
BraA10t43733Z, BraA02t05800Z, BraA04t16167Z, BraA09t40283Z, BraA07t29922Z

Protein homeostasis > ubiquitin-proteasome system > membrane-associated protein degradation > ER-associated protein degradation (ERAD) > HRD1 E3 ubiquitin ligase complex > adaptor protein component HRD3 (1):
BraA06t24556Z

Protein homeostasis > ubiquitin-proteasome system > membrane-associated protein degradation > ER-associated protein degradation (ERAD) > HRD1 E3 ubiquitin ligase complex > substrate recruitment component OS9 (1):
- BraA05t20138Z

Protein homeostasis > ubiquitin-proteasome system > membrane-associated protein degradation > ER-associated protein degradation (ERAD) > HRD1 E3 ubiquitin ligase complex > associated plant-specific component EBS7 (2):
- BraA01t00761Z
- BraA08t33909Z

Protein homeostasis > ubiquitin-proteasome system > membrane-associated protein degradation > ER-associated protein degradation (ERAD) > HRD1 E3 ubiquitin ligase complex > associated plant-specific component PAWH (3):
- BraA01t01921Z
- BraA02t08132Z
- BraA06t27381Z
